EMBL GEMs Methylobacter tundripaludum SV96: Central Metabolism
Organism: Methylobacter tundripaludum SV96
3 reactions and 3 genes.
The model file names no subsystems; reactions are grouped by the subsystem or pathway that their identifiers have in BiGG, VMH, KEGG or MetaCyc, so a group may be only a fragment of its pathway.

reaction | equation | compartment | EC | gene rule | PMID
G3PD: Glycerol-3-phosphate dehydrogenase (FAD) | Flavin adenine dinucleotide oxidized + Glycerol 3-phosphate -> Dihydroxyacetone phosphate + Flavin adenine dinucleotide reduced | cytosol | 1.1.99.5 | WP_006893162.1 | -
INS2D: Inositol 2-dehydrogenase | Myo-Inositol + Nicotinamide adenine dinucleotide -> H+ + Nicotinamide adenine dinucleotide - reduced + 2-Inosose | cytosol | 1.1.1.18 | WP_006893112.1 | -
POR: Pyruvate synthase | Coenzyme A + Pyruvate + Ferredoxin (oxidized form 4:2) -> Acetyl-CoA + CO2 + H+ + Ferredoxin (reduced form 4:2) | cytosol | - | WP_006892638.1 | -

Genes: WP_006893162.1, WP_006893112.1, WP_006892638.1